Protein lipoylation via exogenous pathway in Companilactobacillus heilongjiangensis

Class: Protein modification. Proteins placed by automatic annotation (unreviewed entries).

Sub-pathway: protein N(6)-(lipoyl)lysine from lipoate
Step 1 of 2: lipoate--protein ligase (EC 6.3.1.20). Genes: JP39_05770 (A0A0K2LC78)
  L-lysyl-[lipoyl-carrier protein] + (R)-lipoate + ATP = N(6)-[(R)-lipoyl]-L-lysyl-[lipoyl-carrier protein] + AMP + diphosphate + H(+) [RHEA:49288]
